L-histidine degradation into L-glutamate in Streptosporangium subroseum

Class: Amino-acid degradation. Proteins placed by automatic annotation (unreviewed entries).

Sub-pathway: N-formimidoyl-L-glutamate from L-histidine
Step 1 of 3: histidine ammonia-lyase (EC 4.3.1.3). Genes: SAMN05216276_103776 (A0A239M5S1)
  L-histidine = trans-urocanate + NH4(+) [RHEA:21232]
Step 2 of 3: urocanate hydratase (EC 4.2.1.49). Genes: hutU (SAMN05216276_101353, A0A239G8Q8)
  4-imidazolone-5-propanoate = trans-urocanate + H2O [RHEA:13101]
Step 3 of 3: imidazolonepropionase (EC 3.5.2.7). Genes: hutI (SAMN05216276_101360, A0A239G6S6)
  4-imidazolone-5-propanoate + H2O = N-formimidoyl-L-glutamate [RHEA:23660]
